Organism: Setaria viridis
Source: MapMan bin assignment (PLAZA 5.0)

Genes assigned to this bin (2):
- LOC117838060 (triacylglycerol lipase SDP1)
- LOC117855186 (triacylglycerol lipase SDP1)

MapMan bin: Lipid metabolism > lipid degradation > triacylglycerol lipase activities > diacyl-/triacylglycerol lipase activities > lipase (Patatin/SDP)
Identifier: 5.7.1.2.1
Parent bin: Lipid metabolism > lipid degradation > triacylglycerol lipase activities > diacyl-/triacylglycerol lipase activities
